L-alanine degradation via dehydrogenase pathway in Macrococcus lamae

Class: Amino-acid degradation. Proteins placed by automatic annotation (unreviewed entries).

Sub-pathway: NH(3) and pyruvate from L-alanine
Step 1 of 1: alanine dehydrogenase (EC 1.4.1.1). Genes: ald (ERX29_06040, A0A4R6BUM5)
  L-alanine + NAD(+) + H2O = pyruvate + NH4(+) + NADH + H(+) [RHEA:18405]
